bgn
Organism: Xenopus tropicalis

Receptors in cell-cell communication lists:
1. cd44: listed by ConnectomeDB2025; inferred from the human pair; PMID 30712922
2. fgfr3: listed by ConnectomeDB2025; inferred from the human pair; PMID 25260943
3. iqgap3: listed by ConnectomeDB2025; inferred from the human pair; PMID 16025156
4. p2rx4: listed by ConnectomeDB2025; inferred from the human pair; PMID 19605353
5. p2rx7: listed by ConnectomeDB2025; inferred from the human pair; PMID 19605353
6. tlr2: listed by ConnectomeDB2025; inferred from the human pair; PMID 16025156